Nucleotide excision repair - Lysobacter auxotrophicus
KEGG pathway laux03420
Organism: Lysobacter auxotrophicus (Prokaryotes > Bacteria > other Gammaproteobacteria > Lysobacter)
The steps and any description are KEGG's general ones. This genome's genes are matched to them by orthology.
Class: Genetic Information Processing > Replication and repair

Genes:
mfd (LA521A_25070): transcription-repair coupling factor [K03723; EC 5.6.2.4]
uvrA (LA521A_12290): excinuclease ABC subunit UvrA [K03701]
LA521A_16840: excinuclease ABC subunit UvrA [K03701]
uvrB (LA521A_27050): excinuclease ABC subunit UvrB [K03702]
uvrC (LA521A_21800): excinuclease ABC subunit UvrC [K03703]
uvrD (LA521A_02870): DNA helicase II [K03657; EC 5.6.2.4]
polA (LA521A_02920): DNA polymerase I [K02335; EC 2.7.7.7]
ligA (LA521A_14600): NAD-dependent DNA ligase LigA [K01972; EC 6.5.1.2]
